Protein lipoylation via endogenous pathway in Microlunatus elymi

Class: Protein modification. Proteins placed by automatic annotation (unreviewed entries).

Sub-pathway: protein N(6)-(lipoyl)lysine from octanoyl-[acyl-carrier-protein]
Step 1 of 2: lipoyl(octanoyl) transferase (EC 2.3.1.181). Genes: lipB (FOE78_18795, A0A516Q2M7)
  octanoyl-[ACP] + L-lysyl-[protein] = N(6)-octanoyl-L-lysyl-[protein] + holo-[ACP] + H(+) [RHEA:17665]
Step 2 of 2: lipoyl synthase (EC 2.8.1.8). Genes: lipA (FOE78_18850, A0A516Q2N7)
  [[Fe-S] cluster scaffold protein carrying a second [4Fe-4S](2+) cluster] + N(6)-octanoyl-L-lysyl-[protein] + 2 oxidized [2Fe-2S]-[ferredoxin] + 2 S-adenosyl-L-methionine + 4 H(+) = [[Fe-S] cluster scaffold protein] + N(6)-[(R)-dihydrolipoyl]-L-lysyl-[protein] + 4 Fe(3+) + 2 hydrogen sulfide + 2 5'-deoxyadenosine + 2 L-methionine + 2 reduced [2Fe-2S]-[ferredoxin] [RHEA:16585]
